Lysine degradation in unclassified Ruminococcus (metagenomic species pangenome msp_0420)
Subsystem of Gut microbiome atlas model msp_0420, a genome-scale metabolic model of unclassified Ruminococcus (metagenomic species pangenome msp_0420). It holds 3 reactions.
The model file names no subsystems; reactions are grouped by the subsystem or pathway that their identifiers have in BiGG, VMH, KEGG or MetaCyc, so a group may be only a fragment of its pathway.

1. L-Lysine carboxy-lyase (rxn00322), EC 4.1.1.18
   L-Lysine + H+ => CO2 + Cadaverine  (cytosol)

2. Butanoyl-CoA:(acceptor) 2,3-oxidoreductase (rxn00868), EC 1.3.1.44, 1.3.99.2
   NADH + H+ + Crotonyl-CoA => NAD + Butyryl-CoA  (cytosol)

3. 5,10-Methylenetetrahydrofolate:glycine hydroxymethyltransferase (rxn02351), EC 2.1.2.1, 4.1.2.-
   Glycine + 4-Trimethylammoniobutanal <=> 3-Hydroxy-N6,N6,N6-trimethyl-L-lysine  (cytosol)